IMP biosynthesis via de novo pathway in Pseudomonas floridensis

Class: Purine metabolism. Proteins placed by automatic annotation (unreviewed entries).

Sub-pathway: IMP from 5-formamido-1-(5-phospho-D-ribosyl)imidazole-4-carboxamide
Step 1 of 1: IMP cyclohydrolase (EC 3.5.4.10); phosphoribosylaminoimidazolecarboxamide formyltransferase (EC 2.1.2.3). Genes: purH (BZK31_16065, A0A1X0N3Y6)
  IMP + H2O = 5-formamido-1-(5-phospho-D-ribosyl)imidazole-4-carboxamide [RHEA:18445]
  (6R)-10-formyltetrahydrofolate + 5-amino-1-(5-phospho-beta-D-ribosyl)imidazole-4-carboxamide = 5-formamido-1-(5-phospho-D-ribosyl)imidazole-4-carboxamide + (6S)-5,6,7,8-tetrahydrofolate [RHEA:22192]

Sub-pathway: N(1)-(5-phospho-D-ribosyl)glycinamide from 5-phospho-alpha-D-ribose 1-diphosphate
Step 1 of 2: amidophosphoribosyltransferase (EC 2.4.2.14). Genes: purF (BZK31_10965, A0A1X0N7E2)
  5-phospho-beta-D-ribosylamine + L-glutamate + diphosphate = 5-phospho-alpha-D-ribose 1-diphosphate + L-glutamine + H2O [RHEA:14905]
Step 2 of 2: phosphoribosylamine--glycine ligase (EC 6.3.4.13). Genes: purD (BZK31_16070, A0A1X0N4A3)
  5-phospho-beta-D-ribosylamine + glycine + ATP = N(1)-(5-phospho-beta-D-ribosyl)glycinamide + ADP + phosphate + H(+) [RHEA:17453]

Sub-pathway: N(2)-formyl-N(1)-(5-phospho-D-ribosyl)glycinamide from N(1)-(5-phospho-D-ribosyl)glycinamide (10-formyl THF route)
Step 1 of 1: phosphoribosylglycinamide formyltransferase 1 (EC 2.1.2.2). Genes: purN (BZK31_19720, A0A1X0N3P6)
  N(1)-(5-phospho-beta-D-ribosyl)glycinamide + (6R)-10-formyltetrahydrofolate = N(2)-formyl-N(1)-(5-phospho-beta-D-ribosyl)glycinamide + (6S)-5,6,7,8-tetrahydrofolate + H(+) [RHEA:15053]

Sub-pathway: N(2)-formyl-N(1)-(5-phospho-D-ribosyl)glycinamide from N(1)-(5-phospho-D-ribosyl)glycinamide (formate route)
Step 1 of 1: phosphoribosylglycinamide formyltransferase 2 (EC 6.3.1.21). Genes: purT (BZK31_19165, A0A1X0N2C5)
  N(1)-(5-phospho-beta-D-ribosyl)glycinamide + formate + ATP = N(2)-formyl-N(1)-(5-phospho-beta-D-ribosyl)glycinamide + ADP + phosphate + H(+) [RHEA:24829]

Sub-pathway: 5-amino-1-(5-phospho-D-ribosyl)imidazole from N(2)-formyl-N(1)-(5-phospho-D-ribosyl)glycinamide
Step 1 of 2: phosphoribosylformylglycinamidine synthase (EC 6.3.5.3). Genes: purL (BZK31_19470, A0A1X0N2U1)
  N(2)-formyl-N(1)-(5-phospho-beta-D-ribosyl)glycinamide + L-glutamine + ATP + H2O = 2-formamido-N(1)-(5-O-phospho-beta-D-ribosyl)acetamidine + L-glutamate + ADP + phosphate + H(+) [RHEA:17129]
Step 2 of 2: phosphoribosylformylglycinamidine cyclo-ligase (EC 6.3.3.1). Genes: purM (BZK31_19725, A0A1X0N3L2)
  2-formamido-N(1)-(5-O-phospho-beta-D-ribosyl)acetamidine + ATP = 5-amino-1-(5-phospho-beta-D-ribosyl)imidazole + ADP + phosphate + H(+) [RHEA:23032]

Sub-pathway: 5-amino-1-(5-phospho-D-ribosyl)imidazole-4-carboxylate from 5-amino-1-(5-phospho-D-ribosyl)imidazole (N5-CAIR route)
Step 1 of 2: 5-(carboxyamino)imidazole ribonucleotide synthase (EC 6.3.4.18). Genes: purK (BZK31_12585, A0A1X0N605)
  5-amino-1-(5-phospho-beta-D-ribosyl)imidazole + hydrogencarbonate + ATP = 5-carboxyamino-1-(5-phospho-D-ribosyl)imidazole + ADP + phosphate + 2 H(+) [RHEA:19317]
Step 2 of 2: 5-(carboxyamino)imidazole ribonucleotide mutase (EC 5.4.99.18). Genes: purE (BZK31_12590, A0A1X0N695)
  5-carboxyamino-1-(5-phospho-D-ribosyl)imidazole + H(+) = 5-amino-1-(5-phospho-D-ribosyl)imidazole-4-carboxylate [RHEA:13193]

Sub-pathway: 5-amino-1-(5-phospho-D-ribosyl)imidazole-4-carboxamide from 5-amino-1-(5-phospho-D-ribosyl)imidazole-4-carboxylate
Step 1 of 2: phosphoribosylaminoimidazolesuccinocarboxamide synthase (EC 6.3.2.6). Genes: purC (BZK31_24010, A0A1X0MZL8)
  5-amino-1-(5-phospho-D-ribosyl)imidazole-4-carboxylate + L-aspartate + ATP = (2S)-2-[5-amino-1-(5-phospho-beta-D-ribosyl)imidazole-4-carboxamido]succinate + ADP + phosphate + 2 H(+) [RHEA:22628]
Step 2 of 2: adenylosuccinate lyase (EC 4.3.2.2). Genes: BZK31_03795 (A0A1X0NAZ1)
  (2S)-2-[5-amino-1-(5-phospho-beta-D-ribosyl)imidazole-4-carboxamido]succinate = 5-amino-1-(5-phospho-beta-D-ribosyl)imidazole-4-carboxamide + fumarate [RHEA:23920]
  N(6)-(1,2-dicarboxyethyl)-AMP = fumarate + AMP [RHEA:16853]

Sub-pathway: formate from 10-formyl-5,6,7,8-tetrahydrofolate
Step 1 of 1: formyltetrahydrofolate deformylase (EC 3.5.1.10). Genes: purU (BZK31_16580, A0A1X0N5D8), purU (BZK31_12355, A0A1X0N629)
  (6R)-10-formyltetrahydrofolate + H2O = (6S)-5,6,7,8-tetrahydrofolate + formate + H(+) [RHEA:19833]
